A KEGG organism pathway
Organism: Vagococcus zengguangii (Prokaryotes > Bacteria > Bacilli > Vagococcus)
Genes are placed on KEGG's reference pathway by orthology. The organism may not use every step.
Only part of this genome's gene assignments is listed here.

## Reactions
Daidzin => Daidzein. Daidzin + H2O <=> Daidzein + beta-D-Glucose (R13051, EC 3.2.1.21). Catalysed by beta-glucosidase: FA707_04095.
Genistin => Genistein. Genistin + H2O <=> Genistein + beta-D-Glucose (R13052, EC 3.2.1.21). Catalysed by beta-glucosidase: FA707_04095.
Isoquercitrin => Quercetin. Isoquercitrin + H2O <=> Quercetin + beta-D-Glucose (R13065, EC 3.2.1.21). Catalysed by beta-glucosidase: FA707_04095.
Naringenin 7-O-beta-D-glucoside => Naringenin. Naringenin 7-O-beta-D-glucoside + H2O <=> Naringenin + beta-D-Glucose (R13081, EC 3.2.1.21). Catalysed by beta-glucosidase: FA707_04095.

This pathway is Degradation of flavonoids - Vagococcus zengguangii.
KEGG pathway vao00946
Class: Metabolism > Biosynthesis of other secondary metabolites
